Cell cycle organisation > organellar DNA replication > genome stability maintenance > regulatory factor (MSH1)
Quercus lobata, MapMan bin assignment (PLAZA 5.0)

Identifier: 13.5.8.5
Parent bin: Cell cycle organisation > organellar DNA replication > genome stability maintenance

Genes assigned to this bin (1):
- MSH1 (MUTL protein homolog 1)
